# Phenylalanine, tyrosine and tryptophan biosynthesis - Phreatobacter stygius
KEGG pathway pstg00400
Organism: Phreatobacter stygius (Prokaryotes > Bacteria > Alphaproteobacteria > Phreatobacter)
Derived from the reference map by orthology, which does not show that the pathway is active here.
Class: Metabolism > Amino acid metabolism

## Shikimate pathway, phosphoenolpyruvate + erythrose-4P => chorismate (module M00022, complete in this genome)
(1) Phosphoenolpyruvate + D-Erythrose 4-phosphate => 2-Dehydro-3-deoxy-D-arabino-heptonate 7-phosphate. Phosphoenolpyruvate + D-Erythrose 4-phosphate + H2O <=> 2-Dehydro-3-deoxy-D-arabino-heptonate 7-phosphate + Orthophosphate (R01826, EC 2.5.1.54). Catalysed by 3-deoxy-7-phosphoheptulonate synthase: E8M01_15640.
(2) 2-Dehydro-3-deoxy-D-arabino-heptonate 7-phosphate => 3-Dehydroquinate. 2-Dehydro-3-deoxy-D-arabino-heptonate 7-phosphate <=> 3-Dehydroquinate + Orthophosphate (R03083, EC 4.2.3.4). Catalysed by 3-dehydroquinate synthase: E8M01_09475.
(3) 3-Dehydroquinate <=> 3-Dehydroshikimate. 3-Dehydroquinate <=> 3-Dehydroshikimate + H2O (R03084, EC 4.2.1.10). Catalysed by 3-dehydroquinate dehydratase II: E8M01_25640, aroQ (E8M01_33080).
(4) 3-Dehydroshikimate <=> Shikimate. Shikimate + NADP+ <=> 3-Dehydroshikimate + NADPH + H+ (R02413, EC 1.1.1.25). Catalysed by shikimate dehydrogenase: E8M01_12275.
(5) Shikimate => Shikimate 3-phosphate. ATP + Shikimate <=> ADP + Shikimate 3-phosphate (R02412, EC 2.7.1.71). Catalysed by shikimate kinase: E8M01_09470.
(6) Shikimate 3-phosphate <=> 5-O-(1-Carboxyvinyl)-3-phosphoshikimate. Phosphoenolpyruvate + Shikimate 3-phosphate <=> Orthophosphate + 5-O-(1-Carboxyvinyl)-3-phosphoshikimate (R03460, EC 2.5.1.19). Catalysed by 3-phosphoshikimate 1-carboxyvinyltransferase: aroA (E8M01_09925).
(7) 5-O-(1-Carboxyvinyl)-3-phosphoshikimate => Chorismate. 5-O-(1-Carboxyvinyl)-3-phosphoshikimate <=> Chorismate + Orthophosphate (R01714, EC 4.2.3.5). Catalysed by chorismate synthase: aroC (E8M01_19250).

## Tryptophan biosynthesis, chorismate => tryptophan (module M00023, complete in this genome)
(1) Chorismate => Anthranilate. Chorismate + Ammonia <=> Anthranilate + Pyruvate + H2O (R00985, EC 4.1.3.27). Catalysed by anthranilate synthase component I: E8M01_18040, trpE (E8M01_32895); anthranilate synthase component II: E8M01_32900. Alternatively: Chorismate + L-Glutamine <=> Anthranilate + Pyruvate + L-Glutamate (R00986, EC 4.1.3.27). Catalysed by anthranilate synthase component I: E8M01_18040, trpE; anthranilate synthase component II: E8M01_32900.
(2) Anthranilate <=> N-(5-Phospho-D-ribosyl)anthranilate. N-(5-Phospho-D-ribosyl)anthranilate + Diphosphate <=> Anthranilate + 5-Phospho-alpha-D-ribose 1-diphosphate (R01073, EC 2.4.2.18). Catalysed by anthranilate phosphoribosyltransferase: trpD (E8M01_32905).
(3) N-(5-Phospho-D-ribosyl)anthranilate <=> 1-(2-Carboxyphenylamino)-1-deoxy-D-ribulose 5-phosphate (R03509, EC 5.3.1.24). Catalysed by phosphoribosylanthranilate isomerase: E8M01_12500, E8M01_21895.
(4) 1-(2-Carboxyphenylamino)-1-deoxy-D-ribulose 5-phosphate <=> Indoleglycerol phosphate. 1-(2-Carboxyphenylamino)-1-deoxy-D-ribulose 5-phosphate <=> Indoleglycerol phosphate + CO2 + H2O (R03508, EC 4.1.1.48). Catalysed by indole-3-glycerol phosphate synthase: trpC (E8M01_32910).
(5) Indoleglycerol phosphate <=> L-Tryptophan. L-Serine + Indoleglycerol phosphate <=> L-Tryptophan + D-Glyceraldehyde 3-phosphate + H2O (R02722, EC 4.2.1.20). Catalysed by tryptophan synthase alpha chain: E8M01_21885; tryptophan synthase beta chain: trpB (E8M01_21890).

## Further reactions
  Prephenate => Phenylpyruvate. Prephenate <=> Phenylpyruvate + H2O + CO2 (R01373, EC 4.2.1.51). Catalysed by prephenate dehydratase: E8M01_14880.
  Phenylpyruvate <=> L-Phenylalanine. L-Phenylalanine + 2-Oxoglutarate <=> Phenylpyruvate + L-Glutamate (R00694, EC 2.6.1.1, 2.6.1.9). Catalysed by aspartate aminotransferase: E8M01_03735, E8M01_22435, E8M01_23750; histidinol-phosphate aminotransferase: E8M01_09515, E8M01_20350.
  Prephenate <=> 3-(4-Hydroxyphenyl)pyruvate. Prephenate + NAD+ <=> 3-(4-Hydroxyphenyl)pyruvate + CO2 + NADH + H+ (R01728, EC 1.3.1.12). Catalysed by cyclohexadieny/prephenate dehydrogenase: E8M01_09520; prephenate dehydrogenase: E8M01_01820.
  3-(4-Hydroxyphenyl)pyruvate <=> L-Tyrosine. L-Tyrosine + 2-Oxoglutarate <=> 3-(4-Hydroxyphenyl)pyruvate + L-Glutamate (R00734, EC 2.6.1.1, 2.6.1.9). Catalysed by aspartate aminotransferase: E8M01_03735, E8M01_22435, E8M01_23750; histidinol-phosphate aminotransferase: E8M01_09515, E8M01_20350.
  L-Arogenate => L-Tyrosine. L-Arogenate + NAD+ <=> L-Tyrosine + CO2 + NADH + H+ (R00732, EC 1.3.1.43). Catalysed by cyclohexadieny/prephenate dehydrogenase: E8M01_09520.
  L-Arogenate => L-Phenylalanine. L-Arogenate <=> L-Phenylalanine + H2O + CO2 (R00691, EC 4.2.1.51). Catalysed by prephenate dehydratase: E8M01_14880.
  3-Dehydroshikimate => 3,4-Dihydroxybenzoate. 3-Dehydroshikimate <=> 3,4-Dihydroxybenzoate + H2O (R01627, EC 4.2.1.118). Catalysed by 3-dehydroshikimate dehydratase: E8M01_24930.
  Shikimate <=> 3-Dehydroshikimate. Shikimate + NAD+ <=> 3-Dehydroshikimate + NADH + H+ (R06847, EC 1.1.1.24). Catalysed by quinate/shikimate dehydrogenase (NAD+): E8M01_24900.
  Indoleglycerol phosphate <=> Indole. Indoleglycerol phosphate <=> Indole + D-Glyceraldehyde 3-phosphate (R02340, EC 4.2.1.20). Catalysed by tryptophan synthase alpha chain: E8M01_21885; tryptophan synthase beta chain: trpB.
  Indole => L-Tryptophan. L-Serine + Indole <=> L-Tryptophan + H2O (R00674, EC 4.2.1.20). Catalysed by tryptophan synthase alpha chain: E8M01_21885; tryptophan synthase beta chain: trpB.
  Quinate <=> 3-Dehydroquinate. Quinate + NAD+ <=> 3-Dehydroquinate + NADH + H+ (R01872, EC 1.1.1.24). Catalysed by quinate/shikimate dehydrogenase (NAD+): E8M01_24900.

## Modules complete in this genome
  Shikimate pathway, phosphoenolpyruvate + erythrose-4P => chorismate (M00022)
  Tryptophan biosynthesis, chorismate => tryptophan (M00023)
